# Fatty acid elongation - Pangasianodon hypophthalmus (striped catfish)
KEGG pathway phyp00062
Organism: Pangasianodon hypophthalmus (striped catfish) (Eukaryotes > Animals > Fishes > Siluriformes)
Derived from the reference map by orthology, which does not show that the pathway is active here.
Class: Metabolism > Lipid metabolism

[Fatty acid elongation in mitochondria (module M00085, complete in this genome)]
1) Acyl-CoA + Acetyl-CoA => 3-Oxoacyl-CoA. Acyl-CoA + Acetyl-CoA <=> CoA + 3-Oxoacyl-CoA (R00391, EC 2.3.1.16). Catalysed by acetyl-CoA acyltransferase 2: acaa2 (113533324); acetyl-CoA acyltransferase: hadhb (113529092).
2) 3-Oxoacyl-CoA <=> (3S)-3-Hydroxyacyl-CoA. (3S)-3-Hydroxyacyl-CoA + NAD+ <=> 3-Oxoacyl-CoA + NADH + H+ (R01778, EC 1.1.1.211, 1.1.1.35). Catalysed by 3-hydroxyacyl-CoA dehydrogenase: hadh (113546051); enoyl-CoA hydratase / long-chain 3-hydroxyacyl-CoA dehydrogenase: hadhaa (113529090), hadhab (113538951).
3) (3S)-3-Hydroxyacyl-CoA <=> trans-2,3-Dehydroacyl-CoA. (3S)-3-Hydroxyacyl-CoA <=> trans-2,3-Dehydroacyl-CoA + H2O (R02685, EC 4.2.1.17). Catalysed by enoyl-CoA hydratase: echs1 (113537820); enoyl-CoA hydratase / long-chain 3-hydroxyacyl-CoA dehydrogenase: hadhaa, hadhab.
4) trans-2,3-Dehydroacyl-CoA => Acyl-CoA. Acyl-CoA + NADP+ <=> trans-2,3-Dehydroacyl-CoA + NADPH + H+ (R07162, EC 1.3.1.38). Catalysed by mitochondrial enoyl-[acyl-carrier protein] reductase / trans-2-enoyl-CoA reductase: mecr (113534213).
5) From the substrate of step 1: Butanoyl-CoA + Acetyl-CoA => 3-Oxohexanoyl-CoA. Acetyl-CoA + Butanoyl-CoA <=> CoA + 3-Oxohexanoyl-CoA (R01177, EC 2.3.1.16). Catalysed by acetyl-CoA acyltransferase 2: acaa2; acetyl-CoA acyltransferase: hadhb.
6) 3-Oxohexanoyl-CoA <=> (S)-Hydroxyhexanoyl-CoA. (S)-Hydroxyhexanoyl-CoA + NAD+ <=> 3-Oxohexanoyl-CoA + NADH + H+ (R04748, EC 1.1.1.211, 1.1.1.35). Catalysed by 3-hydroxyacyl-CoA dehydrogenase: hadh; enoyl-CoA hydratase / long-chain 3-hydroxyacyl-CoA dehydrogenase: hadhaa, hadhab.
7) (S)-Hydroxyhexanoyl-CoA <=> trans-Hex-2-enoyl-CoA. (S)-Hydroxyhexanoyl-CoA <=> trans-Hex-2-enoyl-CoA + H2O (R04749, EC 4.2.1.17). Catalysed by enoyl-CoA hydratase: echs1; enoyl-CoA hydratase / long-chain 3-hydroxyacyl-CoA dehydrogenase: hadhaa, hadhab.
8) trans-Hex-2-enoyl-CoA => Hexanoyl-CoA. trans-Hex-2-enoyl-CoA + NADPH + H+ <=> Hexanoyl-CoA + NADP+ (R06985, EC 1.3.1.38). Catalysed by mitochondrial enoyl-[acyl-carrier protein] reductase / trans-2-enoyl-CoA reductase: mecr.
9) Hexanoyl-CoA + Acetyl-CoA => 3-Oxooctanoyl-CoA. Hexanoyl-CoA + Acetyl-CoA <=> CoA + 3-Oxooctanoyl-CoA (R04747, EC 2.3.1.16). Catalysed by acetyl-CoA acyltransferase 2: acaa2; acetyl-CoA acyltransferase: hadhb.
10) 3-Oxooctanoyl-CoA <=> (S)-3-Hydroxyoctanoyl-CoA. (S)-3-Hydroxyoctanoyl-CoA + NAD+ <=> 3-Oxooctanoyl-CoA + NADH + H+ (R04745, EC 1.1.1.211, 1.1.1.35). Catalysed by 3-hydroxyacyl-CoA dehydrogenase: hadh; enoyl-CoA hydratase / long-chain 3-hydroxyacyl-CoA dehydrogenase: hadhaa, hadhab.
11) (S)-3-Hydroxyoctanoyl-CoA <=> trans-Oct-2-enoyl-CoA. (S)-3-Hydroxyoctanoyl-CoA <=> trans-Oct-2-enoyl-CoA + H2O (R04746, EC 4.2.1.17). Catalysed by enoyl-CoA hydratase: echs1; enoyl-CoA hydratase / long-chain 3-hydroxyacyl-CoA dehydrogenase: hadhaa, hadhab.
12) trans-Oct-2-enoyl-CoA => Octanoyl-CoA. Octanoyl-CoA + NADP+ <=> trans-Oct-2-enoyl-CoA + NADPH + H+ (R03776, EC 1.3.1.38). Catalysed by mitochondrial enoyl-[acyl-carrier protein] reductase / trans-2-enoyl-CoA reductase: mecr.
13) Octanoyl-CoA + Acetyl-CoA => 3-Oxodecanoyl-CoA. Octanoyl-CoA + Acetyl-CoA <=> CoA + 3-Oxodecanoyl-CoA (R03778, EC 2.3.1.16). Catalysed by acetyl-CoA acyltransferase 2: acaa2; acetyl-CoA acyltransferase: hadhb.
14) 3-Oxodecanoyl-CoA <=> (S)-Hydroxydecanoyl-CoA. (S)-Hydroxydecanoyl-CoA + NAD+ <=> 3-Oxodecanoyl-CoA + NADH + H+ (R04743, EC 1.1.1.211, 1.1.1.35). Catalysed by 3-hydroxyacyl-CoA dehydrogenase: hadh; enoyl-CoA hydratase / long-chain 3-hydroxyacyl-CoA dehydrogenase: hadhaa, hadhab.
15) (S)-Hydroxydecanoyl-CoA <=> trans-Dec-2-enoyl-CoA. (S)-Hydroxydecanoyl-CoA <=> trans-Dec-2-enoyl-CoA + H2O (R04744, EC 4.2.1.17). Catalysed by enoyl-CoA hydratase: echs1; enoyl-CoA hydratase / long-chain 3-hydroxyacyl-CoA dehydrogenase: hadhaa, hadhab.
16) trans-Dec-2-enoyl-CoA => Decanoyl-CoA. Decanoyl-CoA + NADP+ <=> trans-Dec-2-enoyl-CoA + NADPH + H+ (R04753, EC 1.3.1.38). Catalysed by mitochondrial enoyl-[acyl-carrier protein] reductase / trans-2-enoyl-CoA reductase: mecr.
17) Decanoyl-CoA + Acetyl-CoA => 3-Oxododecanoyl-CoA. Decanoyl-CoA + Acetyl-CoA <=> CoA + 3-Oxododecanoyl-CoA (R04742, EC 2.3.1.16). Catalysed by acetyl-CoA acyltransferase 2: acaa2; acetyl-CoA acyltransferase: hadhb.
18) 3-Oxododecanoyl-CoA <=> (S)-3-Hydroxydodecanoyl-CoA. (S)-3-Hydroxydodecanoyl-CoA + NAD+ <=> 3-Oxododecanoyl-CoA + NADH + H+ (R04741, EC 1.1.1.211, 1.1.1.35). Catalysed by 3-hydroxyacyl-CoA dehydrogenase: hadh; enoyl-CoA hydratase / long-chain 3-hydroxyacyl-CoA dehydrogenase: hadhaa, hadhab.
19) (S)-3-Hydroxydodecanoyl-CoA <=> 2-trans-Dodecenoyl-CoA. (S)-3-Hydroxydodecanoyl-CoA <=> 2-trans-Dodecenoyl-CoA + H2O (R04170, EC 4.2.1.17). Catalysed by enoyl-CoA hydratase: echs1; enoyl-CoA hydratase / long-chain 3-hydroxyacyl-CoA dehydrogenase: hadhaa, hadhab.
20) 2-trans-Dodecenoyl-CoA => Lauroyl-CoA. Lauroyl-CoA + NADP+ <=> 2-trans-Dodecenoyl-CoA + NADPH + H+ (R03856, EC 1.3.1.38). Catalysed by mitochondrial enoyl-[acyl-carrier protein] reductase / trans-2-enoyl-CoA reductase: mecr.
21) Lauroyl-CoA + Acetyl-CoA => 3-Oxotetradecanoyl-CoA. Lauroyl-CoA + Acetyl-CoA <=> CoA + 3-Oxotetradecanoyl-CoA (R03858, EC 2.3.1.16). Catalysed by acetyl-CoA acyltransferase 2: acaa2; acetyl-CoA acyltransferase: hadhb.
22) 3-Oxotetradecanoyl-CoA <=> (S)-3-Hydroxytetradecanoyl-CoA. (S)-3-Hydroxytetradecanoyl-CoA + NAD+ <=> 3-Oxotetradecanoyl-CoA + NADH (R04739, EC 1.1.1.211, 1.1.1.35). Catalysed by 3-hydroxyacyl-CoA dehydrogenase: hadh; enoyl-CoA hydratase / long-chain 3-hydroxyacyl-CoA dehydrogenase: hadhaa, hadhab.
23) (S)-3-Hydroxytetradecanoyl-CoA <=> trans-Tetradec-2-enoyl-CoA. (S)-3-Hydroxytetradecanoyl-CoA <=> trans-Tetradec-2-enoyl-CoA + H2O (R04740, EC 4.2.1.17). Catalysed by enoyl-CoA hydratase: echs1; enoyl-CoA hydratase / long-chain 3-hydroxyacyl-CoA dehydrogenase: hadhaa, hadhab.
24) trans-Tetradec-2-enoyl-CoA => Tetradecanoyl-CoA. Tetradecanoyl-CoA + NADP+ <=> trans-Tetradec-2-enoyl-CoA + NADPH + H+ (R03989, EC 1.3.1.38). Catalysed by mitochondrial enoyl-[acyl-carrier protein] reductase / trans-2-enoyl-CoA reductase: mecr.
25) Tetradecanoyl-CoA + Acetyl-CoA => 3-Oxopalmitoyl-CoA. Tetradecanoyl-CoA + Acetyl-CoA <=> CoA + 3-Oxopalmitoyl-CoA (R03991, EC 2.3.1.16). Catalysed by acetyl-CoA acyltransferase 2: acaa2; acetyl-CoA acyltransferase: hadhb.
26) 3-Oxopalmitoyl-CoA <=> (S)-3-Hydroxyhexadecanoyl-CoA. (S)-3-Hydroxyhexadecanoyl-CoA + NAD+ <=> 3-Oxopalmitoyl-CoA + NADH + H+ (R04737, EC 1.1.1.211, 1.1.1.35). Catalysed by 3-hydroxyacyl-CoA dehydrogenase: hadh; enoyl-CoA hydratase / long-chain 3-hydroxyacyl-CoA dehydrogenase: hadhaa, hadhab.
27) (S)-3-Hydroxyhexadecanoyl-CoA <=> trans-Hexadec-2-enoyl-CoA. (S)-3-Hydroxyhexadecanoyl-CoA <=> trans-Hexadec-2-enoyl-CoA + H2O (R04738, EC 4.2.1.17). Catalysed by enoyl-CoA hydratase: echs1; enoyl-CoA hydratase / long-chain 3-hydroxyacyl-CoA dehydrogenase: hadhaa, hadhab.
28) trans-Hexadec-2-enoyl-CoA => Palmitoyl-CoA. Palmitoyl-CoA + NADP+ <=> trans-Hexadec-2-enoyl-CoA + NADPH + H+ (R01278, EC 1.3.1.38). Catalysed by mitochondrial enoyl-[acyl-carrier protein] reductase / trans-2-enoyl-CoA reductase: mecr.

[Further reactions]
* Palmitoyl-CoA => Hexadecanoic acid. Palmitoyl-CoA + H2O <=> CoA + Hexadecanoic acid (R01274, EC 3.1.2.2, 3.1.2.22). Catalysed by acyl-coenzyme A thioesterase 1/2/4: 113529626, 113529627, 113531910, acot20 (113532366); palmitoyl-protein thioesterase: ppt2b (113523834), ppt1 (113536286), ppt2a.2 (113539261); acyl-coenzyme A thioesterase 7: acot7 (113533403).
* Malonyl-CoA + Very-long-chain acyl-CoA => Very-long-chain 3-oxoacyl-CoA. Very-long-chain acyl-CoA + Malonyl-CoA <=> Very-long-chain 3-oxoacyl-CoA + CO2 + CoA (R10825, EC 2.3.1.199). Catalysed by elongation of very long chain fatty acids protein 6: zgc:92749 (113527066), elovl6 (113547206); elongation of very long chain fatty acids protein 2: elovl2 (113532568); elongation of very long chain fatty acids protein 5: elovl5 (113541999); elongation of very long chain fatty acids protein 1: elovl1b (113525850), elovl1a (113546461); elongation of very long chain fatty acids protein 4: elovl4a (113527000), elovl4b (113530681), elovl8b (113534933); elongation of very long chain fatty acids protein 7: elovl7a (113535127), elovl7b (113544705).
* Very-long-chain 3-oxoacyl-CoA => Very-long-chain (3R)-3-hydroxyacyl-CoA. Very-long-chain (3R)-3-hydroxyacyl-CoA + NADP+ <=> Very-long-chain 3-oxoacyl-CoA + NADPH + H+ (R10826, EC 1.1.1.330). Catalysed by 17beta-estradiol 17-dehydrogenase / very-long-chain 3-oxoacyl-CoA reductase: hsd17b12a (113529736), hsd20b2 (113531207), hsd17b12b (113540909).
* Very-long-chain (3R)-3-hydroxyacyl-CoA => Very-long-chain trans-2,3-dehydroacyl-CoA. Very-long-chain (3R)-3-hydroxyacyl-CoA <=> Very-long-chain trans-2,3-dehydroacyl-CoA + H2O (R10827, EC 4.2.1.134). Catalysed by very-long-chain (3R)-3-hydroxyacyl-CoA dehydratase: 113523935, hacd2 (113525983), hacd3 (113534457), hacd4 (113540181), hacd1 (113540213).
* Very-long-chain trans-2,3-dehydroacyl-CoA => Long-chain acyl-CoA. Very-long-chain acyl-CoA + NADP+ <=> Very-long-chain trans-2,3-dehydroacyl-CoA + NADPH + H+ (R10828, EC 1.3.1.93). Catalysed by very-long-chain enoyl-CoA reductase: tecrl2b (113524968), tecrb (113537422), tecra (113546295), tecrl2a (113547559).
* Long-chain acyl-CoA => Long-chain fatty acid. Long-chain acyl-CoA + H2O <=> Long-chain fatty acid + CoA (R09450, EC 3.1.2.2). Catalysed by acyl-coenzyme A thioesterase 1/2/4: 113529626, 113529627, 113531910, acot20; acyl-coenzyme A thioesterase THEM4: them4 (113533692); acyl-coenzyme A thioesterase 7: acot7; acyl-coenzyme A thioesterase MBLAC2: mblac2 (113537034).

[Modules complete in this genome]
* Fatty acid elongation in endoplasmic reticulum (M00415)
* Fatty acid elongation in mitochondria (M00085)
